Dimethylallyl diphosphate biosynthesis in Dyella jiangningensis

Class: Isoprenoid biosynthesis. Proteins placed by automatic annotation (unreviewed entries).

Sub-pathway: dimethylallyl diphosphate from (2E)-4-hydroxy-3-methylbutenyl diphosphate
Step 1 of 1: 4-hydroxy-3-methylbut-2-enyl diphosphate reductase (EC 1.17.7.4). Genes: ispH (CA260_13975, A0A328P1I6)
  dimethylallyl diphosphate + 2 oxidized [2Fe-2S]-[ferredoxin] + H2O = (2E)-4-hydroxy-3-methylbut-2-enyl diphosphate + 2 reduced [2Fe-2S]-[ferredoxin] + 2 H(+) [RHEA:24825]
  isopentenyl diphosphate + 2 oxidized [2Fe-2S]-[ferredoxin] + H2O = (2E)-4-hydroxy-3-methylbut-2-enyl diphosphate + 2 reduced [2Fe-2S]-[ferredoxin] + 2 H(+) [RHEA:24488]
